Protoheme biosynthesis in Nannocystis exedens

Class: Porphyrin-containing compound metabolism. Proteins placed by automatic annotation (unreviewed entries).

Sub-pathway: protoheme from protoporphyrin-IX
Step 1 of 1: protoporphyrin ferrochelatase (EC 4.98.1.1); coproporphyrin ferrochelatase (EC 4.99.1.9). Genes: hemH (SAMN02745121_03685, A0A1I1Z826)
  heme b + 2 H(+) = protoporphyrin IX + Fe(2+) [RHEA:22584]
  Fe-coproporphyrin III + 2 H(+) = coproporphyrin III + Fe(2+) [RHEA:49572]
